Chorismate biosynthesis in Amycolatopsis marina

Class: Metabolic intermediate biosynthesis. Proteins placed by automatic annotation (unreviewed entries).

Sub-pathway: chorismate from D-erythrose 4-phosphate and phosphoenolpyruvate
Step 1 of 7: 3-deoxy-7-phosphoheptulonate synthase (EC 2.5.1.54). Genes: SAMN05216266_109143 (A0A1I1AGQ9), SAMN05216266_112192 (A0A1I1B7Z4)
  D-erythrose 4-phosphate + phosphoenolpyruvate + H2O = 7-phospho-2-dehydro-3-deoxy-D-arabino-heptonate + phosphate [RHEA:14717]
Step 2 of 7: 3-dehydroquinate synthase (EC 4.2.3.4). Genes: aroB (SAMN05216266_106217, A0A1I0Z9G1)
  7-phospho-2-dehydro-3-deoxy-D-arabino-heptonate = 3-dehydroquinate + phosphate [RHEA:21968]
Step 3 of 7: 3-dehydroquinate dehydratase (EC 4.2.1.10). Genes: aroQ (SAMN05216266_106216, A0A1I0Z9L0)
  3-dehydroquinate = 3-dehydroshikimate + H2O [RHEA:21096]
Step 5 of 7: shikimate kinase (EC 2.7.1.71). Genes: aroK (SAMN05216266_106218, A0A1I0ZCD1)
  shikimate + ATP = 3-phosphoshikimate + ADP + H(+) [RHEA:13121]
Step 6 of 7: 3-phosphoshikimate 1-carboxyvinyltransferase (EC 2.5.1.19). Genes: aroA (SAMN05216266_106328, A0A1I0ZD38)
  3-phosphoshikimate + phosphoenolpyruvate = 5-O-(1-carboxyvinyl)-3-phosphoshikimate + phosphate [RHEA:21256]
Step 7 of 7: chorismate synthase (EC 4.2.3.5). Genes: aroC (SAMN05216266_106219, A0A1I0Z9J6)
  5-O-(1-carboxyvinyl)-3-phosphoshikimate = chorismate + phosphate [RHEA:21020]
